Vancomycin resistance - Pseudonocardia autotrophica
KEGG pathway paut01502
Organism: Pseudonocardia autotrophica (Prokaryotes > Bacteria > Actinomycetota > Pseudonocardia)
The steps and any description are KEGG's general ones. This genome's genes are matched to them by orthology.
Class: Human Diseases > Drug resistance: antimicrobial

Vancomycin (VCM) is a glycopeptide antibiotic agent that inhibits the synthesis of peptidolgycan in the production of bacterial cell walls. It is active in most Gram-positive bacteria and acts by binding to the D-Ala-D-Ala C-terminus of pentapeptide, thus blocking the addition of subunits to the peptidoglycan backbone. The resistance to VCM was first described among enterococci in the late 1980s in Europe. Subsequently, vancomycin-resistant enteococci (VRE) have been observed in many countries. The genes encoding resistance are carried on plasmids that can tranfer themselves from cell to cell and on tranponsons that can jump from plamids to the chromosome. Up to now, at least six resistance operon types are characterized, namely VanA, VanB, VanC, VanD, VanE and VanG. The VanA and VanB operons are detected on plasmids or in the chromosome, whereas the rest are found in the chromosome. In addition, Streptomyces, which is non-pathogenic, non-glycopeptide-producing actinomycete, also shows high-level resistance to VCM. In Streptomyces, novel genes (vanK and vanJ) are characterized with no counterparts found in the resistance clusters of pathogenic bacteria. The expression of vancomycin resistance pathway is induced by the VanS-VanR two component system, and D-Ala-D-Lac or D-Ala-D-Ser dipsipeptides are formed in place of D-Ala-D-Ala dipeptide. Thus, VCM cannot bind to pentadepsipeptide[D-Lac] or pentadepsipeptide[D-Ser]. The D-Ala-D-Lac variation shows high levels of resistance to VCM, especially in VanA type, wheras the D-Ala-D-Ser variation shows low levels of resistance. The modified pepidoglycan can interact with cross-linking enzymes (PBPs), thus cell wall is successfully formed.

[Interactions and regulation (reference wiring, genes placed by orthology)]
Vancomycin is linked to Pdca_06120 [vanSAc] (relation type not given).
Pdca_06120 [vanSAc] activates Pdca_06130 [vanRAc] by phosphorylation.

[Genes]
Pdca_06120: two-component sensor histidine kinase [K18351; EC 2.7.13.3]
Pdca_06130: DNA-binding response regulator [K18352]
ddlA_1 (Pdca_17990): D-alanine--D-alanine ligase [K01921; EC 6.3.2.4]
ddlA_2 (Pdca_68260): D-alanine--D-alanine ligase [K01921; EC 6.3.2.4]
alr (Pdca_57830): alanine racemase [K01775; EC 5.1.1.1]
murF_1 (Pdca_08610): UDP-N-acetylmuramoyl-tripeptide--D-alanyl-D-alanine ligase [K01929; EC 6.3.2.10]
murF_2 (Pdca_24240): UDP-N-acetylmuramoyl-tripeptide--D-alanyl-D-alanine ligase [K01929; EC 6.3.2.10]
murF_3 (Pdca_42970): UDP-N-acetylmuramoyl-tripeptide--D-alanyl-D-alanine ligase [K01929; EC 6.3.2.10]
mraY_1 (Pdca_25220): phospho-N-acetylmuramoyl-pentapeptide-transferase [K01000; EC 2.7.8.13]
mraY_2 (Pdca_42960): phospho-N-acetylmuramoyl-pentapeptide-transferase [K01000; EC 2.7.8.13]
